Dimethylallyl diphosphate biosynthesis in Kazachstania africana CBS 2517

Class: Isoprenoid biosynthesis. Proteins placed by automatic annotation (unreviewed entries).

Sub-pathway: dimethylallyl diphosphate from isopentenyl diphosphate
Step 1 of 1: isopentenyl-diphosphate Delta-isomerase (EC 5.3.3.2). Genes: KAFR0H02800 (KAFR_0H02800, H2AZD3)
  isopentenyl diphosphate = dimethylallyl diphosphate [RHEA:23284]
